# RNA biosynthesis > transcriptional regulation > B3  transcription factor superfamily > transcription factor (REM)

Organism: Ceratophyllum demersum
Source: MapMan bin assignment (PLAZA 5.0)

Genes assigned to this bin (3):
- CDE12G0648
- CDE02G0413
- CDE04G3485

Identifier: 15.5.5.2
Parent bin: RNA biosynthesis > transcriptional regulation > B3  transcription factor superfamily
